A KEGG organism pathway
Organism: Pyrus communis (pear) (Eukaryotes > Plants > Eudicots > Rose family)
Derived from the reference map by orthology, which does not show that the pathway is active here.
Only part of this genome's gene assignments is listed here.

## Genes
137746780: serine acetyltransferase 5-like [K00640; EC 2.3.1.30]

This pathway is Exopolysaccharide biosynthesis - Pyrus communis (pear).
KEGG pathway pcox00543
Class: Metabolism > Glycan biosynthesis and metabolism
